One subsystem of EMBL GEMs Hahella ganghwensis DSM 17046, a genome-scale metabolic model of Hahella ganghwensis DSM 17046: 9 reactions and 8 genes.
The model file names no subsystems; reactions are grouped by the subsystem or pathway that their identifiers have in BiGG, VMH, KEGG or MetaCyc, so a group may be only a fragment of its pathway.

1. Agmatine deaminase, EC 3.5.3.12
   Agmatine + H2O -> H+ + Ammonium + N-Carbamoylputrescine  (cytosol)
   Genes: WP_020409726.1

2. N-carbamoylputrescine amidohydrolase
   2 H+ + 2 H2O + N-Carbamoylputrescine -> Bicarbonate + Ammonium + Putrescine  (cytosol)

3. Allantoinase, EC 3.5.2.5
   Allantoin + H2O -> Allantoate + H+  (cytosol)
   Genes: WP_020406403.1 or WP_020407957.1

4. GLYCL 2, EC 2.1.2.10
   CO2 + 5,10-Methylenetetrahydrofolate + Nicotinamide adenine dinucleotide - reduced + Ammonium -> Glycine + Nicotinamide adenine dinucleotide + 5,6,7,8-Tetrahydrofolate  (cytosol)
   Genes: WP_020407909.1

5. Nitric oxide dioxygenase, EC 1.14.12.17
   Nicotinamide adenine dinucleotide - reduced + 2 Nitric oxide + 2 O2 -> H+ + Nicotinamide adenine dinucleotide + 2 Nitrate  (cytosol)
   Genes: WP_020407523.1

6. Ferredoxin-nitrate reductase, EC 1.7.7.2
   2 H+ + Nitrate + 2 Reduced ferredoxin -> H2O + Nitrite + 2 Oxidized ferredoxin  (cytosol)
   Genes: WP_020409361.1

7. Nitric oxide dioxygenase, EC 1.14.12.17
   Nicotinamide adenine dinucleotide phosphate - reduced + 2 Nitric oxide + 2 O2 -> H+ + Nicotinamide adenine dinucleotide phosphate + 2 Nitrate  (cytosol)
   Genes: WP_020407523.1

8. Nitric Oxide reductase (cytochrome b) periplasmic
   Menaquinol 8 [cytosol] + 2 Nitric oxide [periplasm] -> Menaquinone 8 [cytosol] + H2O [periplasm] + Nitrous oxide [periplasm]
   Genes: WP_020410830.1

9. Ureidoglycolate hydrolase, EC 3.5.3.19
   2 H+ + H2O + (-)-Ureidoglycolate -> CO2 + Glyoxylate + 2 Ammonium  (cytosol)
   Genes: WP_020408010.1

Genes: WP_020409726.1, WP_020406403.1, WP_020407957.1, WP_020407909.1, WP_020409361.1, WP_020407523.1, WP_020410830.1, WP_020408010.1

Subsystem: Nitrogen metabolism